LPS core biosynthesis in Thermosulfurimonas marina

Class: Bacterial outer membrane biogenesis. Proteins placed by automatic annotation (unreviewed entries).

Member: lipid IVA 3-deoxy-D-manno-octulosonic acid transferase (EC 2.4.99.12). Genes: FVE67_00535 (A0A6H1WQ71), FVE67_07410 (A0A6H1WTY1)
  lipid IVA (E. coli) + CMP-3-deoxy-beta-D-manno-octulosonate = alpha-Kdo-(2->6)-lipid IVA (E. coli) + CMP + H(+) [RHEA:28066]
